Choiromyces venosus 120613-1 (Chove1)
=====================================

Carbohydrate-active enzymes of this genome, by CAZy family (JGI protein ids).
Taxonomy ID: 1336337
Lineage: cellular organisms; Eukaryota; Opisthokonta; Fungi; Dikarya; Ascomycota; saccharomyceta; Pezizomycotina; Pezizomycetes; Pezizales; Tuberaceae; Choiromyces; Choiromyces venosus
PMID: 30420746
Glycoside Hydrolases (GH) in 160 proteins; GlycosylTransferases (GT) in 65 proteins; Polysaccharide Lyases (PL) in 14 proteins; Carbohydrate Esterases (CE) in 23 proteins; Auxiliary Activitys (AA) in 54 proteins; Carbohydrate-Binding Modules (CBM) in 38 proteins

GH1
  1669432
  1666451
GH2
  1705171
  1830774
  1825603
GH3
  1791728
  1746082
  1828016
  1808121
  1789538
  1683686
  1717239
  1788898
  1826144
  1785526
GH5
  1829032
  1824914
  1745257
  1834721
  1693709
  987022
  1839210
  1670321
  1744754
  1831186
  1757501
  1670390
GH6
  1831717
  1852004
  1831061
GH10
  1789881
  1841662
GH12
  1827956
GH13
  23969
  1812005
  1828203
  1674984
GH13+GH133
  1792064
GH13+GT5
  1684277
GH15
  1661085
GH16
  1828953
  268725
  1830720
  1830316
  1691760
  1285426
  1768241
  1830186
  268735
GH17
  1721099
  1790653
  1714711
  882922
  1793622
  1807156
  265401
GH18
  1800960
  1447785
  1696988
  1685821
  1804594
GH20
  1717304
  1813714
GH24
  1751210
GH25
  1815900
GH27
  63056
  63055
  1314728
  772637
  1827948
GH28
  1672909
  1693634
  1924038
  1696621
GH31
  1791713
  1699735
  971332
  736722
  1710738
  764000
  1826258
  1731457
GH32
  1721102
GH35
  1791948
  1833251
  1826287
  1795386
GH36
  1802007
  1742355
GH37
  1828926
GH38
  1797247
GH43
  1789603
  1828887
  1839676
  1835407
  1792024
GH43+CBM91
  1835111
  1831691
GH45
  1707200
GH47
  1827395
  1748802
  1826333
  1801324
  1768687
GH51
  1834782
  1764594
GH53
  1827609
GH55
  102625
  162637
  1765324
GH63
  1805562
GH65+CBMnc
  1687777
GH72
  570
  1721260
  1689282
GH72+CBM43
  1684493
GH74
  1747938
GH75
  1810535
GH76
  1768324
  1660802
  1811333
  1827460
GH78
  1666922
  1829239
  1565269
  1830201
GH81
  1827850
  1827280
  1846369
  1800029
GH85
  1792791
GH88
  1812834
  1765750
GH92
  1741593
GH95
  1844822
GH105
  1832089
GH115
  1828004
GH125
  1667279
GH128
  1827284
GH131+CBM1
  1793617
GH132
  1831503
GH134
  1795193
GH154
  1810586
  1810582
GH184
  1804515
  1730369
GHnc
  1809052
  1825182
  1829000
  1756752
  1736036
  1794033
GT1
  1684625
  1760601
  1836729
  1829951
  1668669
GT2
  1790189
  1703949
  1797807
  1788451
  1840114
  1668524
  618874
  1677912
  1702599
  1807975
GT3
  1669348
GT4
  1831535
  1785909
  1728822
  1447749
GT8
  1816683
  1826354
  1767123
GT15
  1691668
  1726754
  1669567
  1783453
  1688595
GT20
  1683810
  1686221
  1794450
GT21
  1669476
GT22
  1701069
  1759446
  1749838
  1661427
GT24
  1789949
GT32
  1825369
  1757396
GT33
  1759277
GT34
  1810156
  580672
GT35
  1701075
GT39
  1673547
  1747210
  844267
GT41
  1785981
GT48
  1684430
GT50
  353888
GT57
  1757425
  1787749
GT58
  1832206
GT59
  1784315
GT62
  1078197
  1707265
  1716806
GT66
  1815328
GT69
  1796316
  1791718
  1671111
GT76
  1831639
GT90
  1051969
GTnc
  972807
  948518
PL1
  1785790
  1844840
  1825533
  1826613
  1844439
PL3
  1764614
  1826705
  1828215
PL4
  1827965
  1825279
  1826074
  1828884
PL42
  1832125
CE1
  1825295
CE4
  1671415
  1716531
CE5
  1831677
  1834386
  1669608
  1796912
  1644995
  1834480
CE8
  1667705
  841158
CE12
  1786629
  1783835
  1660543
  1710103
  1787672
CE16
  1827605
  1691405
  1846940
AA1
  1810685
  1787140
  1667298
  1684966
  1830157
  1660165
AA2
  1716637
AA3
  1820321
  1757537
  1006440
  1812748
  1752959
  1810095
  1393758
AA6
  1804604
AA8+AA3+CBM1
  670238
AA9
  1085730
  1837666
  1837172
  1828162
  1821144
  1840820
  1830346
  1823387
  1777373
  1808969
  1801102
  1731872
  1827166
  1841523
AA9+CBM1
  1705648
  1829131
  1789540
AA11
  1839195
  1787094
  1690872
  1824794
  1738471
  1786823
  1844417
  1663248
  1763223
  1770461
  1846705
  1814202
  1703333
  1791100
AA12
  1787311
AA14
  1032902
  1607582
AA16
  1828911
  1836349
CBM1
  1791003
  1669406
CBM1+GH10
  1828918
CBM1+PL1
  1848063
CBM13+CBM13
  1809985
  1801064
CBM13+CBM13+CBM13+CBMnc+CBMnc
  1801069
CBM18+CBM18+CBM18
  1813353
  1715215
CBM18+CBM18+CBM18+AA5
  1791199
CBM18+CBM18+CBM18+CE4
  1882584
CBM18+CE4
  1812313
  1790787
  1835349
CBM18+GH16
  1690909
CBM18+GH18
  1794633
  260789
CBM21
  1674031
CBM21+GH13
  1717953
CBM35+GH26
  1846481
CBM48
  1783668
  1100346
CBM48+GH13
  1828333
CBM50
  1833426
CBM50+CBM50
  1581791
  1816021
CBM52
  1799989
  1691613